Apoptosis - multiple species - Propithecus coquereli (Coquerel's sifaka)
KEGG pathway pcoq04215
Organism: Propithecus coquereli (Coquerel's sifaka) (Eukaryotes > Animals > Mammals > Primates)
Projected from a reference pathway through KEGG orthologs, so not all of it need apply to this organism.
Class: Cellular Processes > Cell growth and death

Apoptosis is an evolutionarily conserved process used by multicellular organisms to developmentally regulate cell number or to eliminate cells that are potentially detrimental to the organism. The major players are caspases, caspase inhibitors, members of the Bcl-2 family of pro- and anti-apoptotic proteins and adaptors of the Ced-4/APAF-1 type. Mammals, by comparison with Caenorhabditis and Drosophila, exhibit highly complex extrinsic and intrinsic pathways for apoptosis induction. However, recent analyses of whole genome sequences from cnidarians (e.g. Hydra) suggest that the caspase and Bcl-2 families were already highly complex in cnidarians and that Caenorhabditis and Drosophila lost many of the genes involved in apoptosis.

Interactions and regulation (reference wiring, genes placed by orthology):
- TNFRSF1A activates FADD.
- FADD activates CASP8.
- CASP8 activates CASP7.
- BID group (BID, BCL2L11, PMAIP1, BBC3) inhibits BCL2/BCL2L1/105814728 [BCL2L1].
- BCL2/BCL2L1/105814728 [BCL2L1] inhibits BAX and BAK1.
- DIABLO inhibits BIRC2 group (BIRC2, BIRC3, XIAP, BIRC5).
- BIRC2 group inhibits CASP9, CASP7 and CASP3.
- CASP9 activates CASP7 and CASP3.
- HTRA2 inhibits BIRC2 group.
- SEPTIN4/105813672 [SEPT4] inhibits BIRC2 group.
- 105807375 [CYC] group (105807375 [CYC], 105810555 [CYC], 105812509 [CYC], 105815609 [CYC]) activates APAF1.
- APAF1 activates CASP9.
- MAPK10/MAPK9/105815999 [JNK] indirectly activates APAF1.
- BIRC7 inhibits CASP7.
- NGFR activates FADD.
- BCL2L1/105814728 [BCL2L1] inhibits BAK1.

Genes:
- APAF1 (105826075): apoptotic protease-activating factor 1 [K02084]
- BAX (105809316): apoptosis regulator BAX [K02159]
- BCL2 (105811149): apoptosis regulator Bcl-2 [K02161]
- CASP3 (105810111): caspase-3 [K02187; EC 3.4.22.56]
- FADD (105827473): FAS-associated death domain protein [K02373]
- BOK (105824490): Bcl-2-related ovarian killer protein [K02561]
- NGFR (105825293): tumor necrosis factor receptor superfamily member 16 [K02583]
- TNFRSF1A (105805081): tumor necrosis factor receptor superfamily member 1A [K03158]
- CASP7 (105826018): caspase-7 [K04397; EC 3.4.22.60]
- CASP8 (105819477): caspase-8 [K04398; EC 3.4.22.61]
- CASP9 (105825008): caspase-9 [K04399; EC 3.4.22.62]
- MAPK10 (105812700): mitogen-activated protein kinase 10 isoform X1 [K04440; EC 2.7.11.24]
- 105815999: mitogen-activated protein kinase 8 [K04440; EC 2.7.11.24]
- MAPK9 (105823643): mitogen-activated protein kinase 9 isoform X1 [K04440; EC 2.7.11.24]
- BCL2L1 (105804942): bcl-2-like protein 1 [K04570]
- 105814728: bcl-2-like protein 1 isoform X1 [K04570]
- XIAP (105826835): E3 ubiquitin-protein ligase XIAP [K04725; EC 2.3.2.27]
- BID (105815816): BH3-interacting domain death agonist [K04726]
- BECN1 (105820245): beclin-1 isoform X1 [K08334]
- HTRA2 (105821488): serine protease HTRA2, mitochondrial [K08669; EC 3.4.21.108]
- BIRC5 (105824013): baculoviral IAP repeat-containing protein 5 [K08731]
- 105807375: cytochrome c [K08738]
- 105810555: cytochrome c [K08738]
- 105812509: cytochrome c [K08738]
- 105815609: cytochrome c [K08738]
- PMAIP1 (105816366): phorbol-12-myristate-13-acetate-induced protein 1 [K10131]
- BBC3 (105817577): bcl-2-binding component 3 [K10132]
- DIABLO (105825653): diablo homolog, mitochondrial isoform X1 [K10522]
- BIRC6 (105816882): baculoviral IAP repeat-containing protein 6 [K10586; EC 2.3.2.23]
- BAK1 (105821684): bcl-2 homologous antagonist/killer isoform X1 [K14021]
- BIRC2 (105822276): baculoviral IAP repeat-containing protein 2 [K16060]
- BIRC3 (105822279): baculoviral IAP repeat-containing protein 3 [K16060]
- BIRC7 (105818565): baculoviral IAP repeat-containing protein 7 isoform X1 [K16061]
- BCL2L11 (105808300): bcl-2-like protein 11 isoform X1 [K16341]
- 105813672: uncharacterized protein C17orf47 homolog [K16943]
- SEPTIN4 (105813674): septin-4 isoform X1 [K16943]
